Lipoprotein biosynthesis (diacylglyceryl transfer) in Sporosarcina ureilytica

Class: Protein modification. Proteins placed by automatic annotation (unreviewed entries).

Member: phosphatidylglycerol--prolipoprotein diacylglyceryl transferase (EC 2.5.1.145). Genes: lgt (BI350_04455, A0A1D8JDW3)
  L-cysteinyl-[prolipoprotein] + a 1,2-diacyl-sn-glycero-3-phospho-(1'-sn-glycerol) = an S-1,2-diacyl-sn-glyceryl-L-cysteinyl-[prolipoprotein] + sn-glycerol 1-phosphate + H(+) [RHEA:56712]
